One subsystem of EMBL GEMs Cellulophaga fucicola DSM 24786, a genome-scale metabolic model of Cellulophaga fucicola DSM 24786: 97 reactions and 26 genes.
The model file names no subsystems; reactions are grouped by the subsystem or pathway that their identifiers have in BiGG, VMH, KEGG or MetaCyc, so a group may be only a fragment of its pathway.

reaction | equation | compartment | EC | gene rule | PMID
1,2 diacylglycerol transport via flipping (periplasm to cytoplasm, n-C12:0) | 1,2-Diacyl-sn-glycerol (didodecanoyl, n-C12:0) [periplasm] → 1,2-Diacyl-sn-glycerol (didodecanoyl, n-C12:0) [cytosol] | several | - | - | -
1,2 diacylglycerol transport via flipping (periplasm to cytoplasm, n-C14:0) | 1,2-Diacyl-sn-glycerol (ditetradecanoyl, n-C14:0) [periplasm] → 1,2-Diacyl-sn-glycerol (ditetradecanoyl, n-C14:0) [cytosol] | several | - | - | -
1,2 diacylglycerol transport via flipping (periplasm to cytoplasm, n-C18:0) | 1,2-Diacyl-sn-glycerol (dioctadecanoyl, n-C18:0) [periplasm] → 1,2-Diacyl-sn-glycerol (dioctadecanoyl, n-C18:0) [cytosol] | several | - | - | -
1,2 diacylglycerol transport via flipping (periplasm to cytoplasm, n-C18:1) | 1,2-Diacyl-sn-glycerol (dioctadec-11-enoyl, n-C18:1) [periplasm] → 1,2-Diacyl-sn-glycerol (dioctadec-11-enoyl, n-C18:1) [cytosol] | several | - | - | -
2-Acyl-sn-glycero-3-phosphoethanolamine (n-C12:0) transporter via facilitated diffusion (periplasm) | 2-Acyl-sn-glycero-3-phosphoethanolamine (n-C12:0) [periplasm] → 2-Acyl-sn-glycero-3-phosphoethanolamine (n-C12:0) [cytosol] | several | - | - | -
2-Acyl-sn-glycero-3-phosphoethanolamine (n-C14:0) transporter via facilitated diffusion (periplasm) | 2-Acyl-sn-glycero-3-phosphoethanolamine (n-C14:0) [periplasm] → 2-Acyl-sn-glycero-3-phosphoethanolamine (n-C14:0) [cytosol] | several | - | - | -
2-Acyl-sn-glycero-3-phosphoethanolamine (n-C14:1) transporter via facilitated diffusion (periplasm) | 2-Acyl-sn-glycero-3-phosphoethanolamine (n-C14:1) [periplasm] → 2-Acyl-sn-glycero-3-phosphoethanolamine (n-C14:1) [cytosol] | several | - | - | -
2-Acyl-sn-glycero-3-phosphoethanolamine (n-C18:0) transporter via facilitated diffusion (periplasm) | 2-Acyl-sn-glycero-3-phosphoethanolamine (n-C18:0) [periplasm] → 2-Acyl-sn-glycero-3-phosphoethanolamine (n-C18:0) [cytosol] | several | - | - | -
2-Acyl-sn-glycero-3-phosphoglycerol (n-C14:1) transporter via facilitated diffusion (periplasm) | 2-Acyl-sn-glycero-3-phosphoglycerol (n-C14:1) [periplasm] → 2-Acyl-sn-glycero-3-phosphoglycerol (n-C14:1) [cytosol] | several | - | - | -
2-Acyl-sn-glycero-3-phosphoglycerol (n-C18:1) transporter via facilitated diffusion (periplasm) | 2-Acyl-sn-glycero-3-phosphoglycerol (n-C18:1) [periplasm] → 2-Acyl-sn-glycero-3-phosphoglycerol (n-C18:1) [cytosol] | several | - | - | -
3OXOADPt LPAREN pp RPAREN | H+ [periplasm] + 3-Oxoadipate [periplasm] ⇌ H+ [cytosol] + 3-Oxoadipate [cytosol] | several | - | - | -
4-hydroxybenzoaldehyde transport in via proton symport  (periplasm) | H+ [periplasm] + 4-Hydroxybenzaldehyde [periplasm] → H+ [cytosol] + 4-Hydroxybenzaldehyde [cytosol] | several | - | - | -
5-Dehydro-D-gluconate transport via proton symport, reversible (periplasm) | 5-Dehydro-D-gluconate [periplasm] + H+ [periplasm] ⇌ 5-Dehydro-D-gluconate [cytosol] + H+ [cytosol] | several | - | WP_072303525.1 | -
Na+/Acetate symport (periplasm) | Acetate [periplasm] + Sodium [periplasm] ⇌ Acetate [cytosol] + Sodium [cytosol] | several | - | - | -
D-alanyl-D-alanine (DalaDala) transport via ABC system (periplasm) | ATP [cytosol] + H2O [cytosol] + D-Alanyl-D-alanine [periplasm] → ADP [cytosol] + D-Alanyl-D-alanine [cytosol] + H+ [cytosol] + Phosphate [cytosol] | several | - | - | -
Arsenite transporter via sodium antiport (periplasm) | Arsenite [cytosol] + Sodium [periplasm] → Sodium [cytosol] + Arsenite [periplasm] | several | - | WP_072302731.1 | -
L-aspartate transport in via proton symport (periplasm) | L-Aspartate [periplasm] + H+ [periplasm] → L-Aspartate [cytosol] + H+ [cytosol] | several | - | WP_072302113.1 | -
Butanol transport via proton symport (periplasm) | H+ [periplasm] + Butanol [periplasm] ⇌ H+ [cytosol] + Butanol [cytosol] | several | - | - | -
Butyrate transport via proton symport, reversible (periplasm) | Butyrate (n-C4:0) [periplasm] + H+ [periplasm] ⇌ Butyrate (n-C4:0) [cytosol] + H+ [cytosol] | several | - | - | -
Benzaldehyde transport in via proton symport (periplasm) | H+ [periplasm] + Benzaldehyde [periplasm] → H+ [cytosol] + Benzaldehyde [cytosol] | several | - | - | -
CO2 transporter via diffusion (periplasm) | CO2 [periplasm] ⇌ CO2 [cytosol] | several | - | none (spontaneous) | -
L-cysteine export via facilitated transport | L-Cysteine [cytosol] → L-Cysteine [periplasm] | several | - | WP_072302085.1 | -
D-alanine transport in via proton symport (periplasm) | D-Alanine [periplasm] + H+ [periplasm] → D-Alanine [cytosol] + H+ [cytosol] | several | - | - | -
Deoxy D ribose transport via proton symport periplasm | H+ [periplasm] + Deoxyribose [periplasm] ⇌ H+ [cytosol] + Deoxyribose [cytosol] | several | - | WP_072303778.1 | -
Ethanol reversible transport via diffusion (periplasm) | Ethanol [periplasm] ⇌ Ethanol [cytosol] | several | - | none (spontaneous) | -
Iron (II) transport via ABC system (GTP) (periplasm) | GTP [cytosol] + H2O [cytosol] + Fe2+ [periplasm] → Fe2+ [cytosol] + GDP [cytosol] + H+ [cytosol] + Phosphate [cytosol] | several | - | WP_072304675.1 | -
Iron (III) transport via ABC system (GTP) (periplasm) | GTP [cytosol] + H2O [cytosol] + Fe3+ [periplasm] → Fe3+ [cytosol] + GDP [cytosol] + H+ [cytosol] + Phosphate [cytosol] | several | - | WP_072304675.1 | -
L-fucose transport via proton symport (periplasm) | L-Fucose [periplasm] + H+ [periplasm] ⇌ L-Fucose [cytosol] + H+ [cytosol] | several | - | WP_072304833.1 | -
Sn-glycerol-3-phosphoethanolamine transport via ABC system (periplasm) | ATP [cytosol] + H2O [cytosol] + Sn-Glycero-3-phosphoethanolamine [periplasm] → ADP [cytosol] + Sn-Glycero-3-phosphoethanolamine [cytosol] + H+ [cytosol] + Phosphate [cytosol] | several | - | - | -
Sn-glycerol-3-phosphoglycerol transport via ABC system (periplasm) | ATP [cytosol] + H2O [cytosol] + Glycerophosphoglycerol [periplasm] → ADP [cytosol] + Glycerophosphoglycerol [cytosol] + H+ [cytosol] + Phosphate [cytosol] | several | - | - | -
L-galactonate transport via proton symport (periplasm) | L-Galactonate [periplasm] + H+ [periplasm] → L-Galactonate [cytosol] + H+ [cytosol] | several | - | - | -
D-galacturonate transport via proton symport, reversible (periplasm) | D-Galacturonate [periplasm] + H+ [periplasm] ⇌ D-Galacturonate [cytosol] + H+ [cytosol] | several | - | WP_072305072.1 | -
D-gluconate transport via proton symport, reversible (periplasm) | D-Gluconate [periplasm] + H+ [periplasm] ⇌ D-Gluconate [cytosol] + H+ [cytosol] | several | - | WP_072303525.1 | -
D-glucose transport via PEP:Pyr PTS (periplasm) | Phosphoenolpyruvate [cytosol] + D-Glucose [periplasm] → D-Glucose 6-phosphate [cytosol] + Pyruvate [cytosol] | several | - | - | -
Pyruvate reversible transport via proton symport (periplasm) | H+ [periplasm] + Pyruvate [periplasm] ⇌ H+ [cytosol] + Pyruvate [cytosol] | several | - | - | -
D-glucuronate transport via proton symport, reversible (periplasm) | D-Glucuronate [periplasm] + H+ [periplasm] ⇌ D-Glucuronate [cytosol] + H+ [cytosol] | several | - | WP_072305072.1 | -
L-glutamate transport via proton symport, reversible (periplasm) | L-Glutamate [periplasm] + H+ [periplasm] ⇌ L-Glutamate [cytosol] + H+ [cytosol] | several | - | WP_072302113.1 | -
Glycerol-3-phosphate : phosphate antiporter (periplasm) | Phosphate [cytosol] + Glycerol 3-phosphate [periplasm] → Glycerol 3-phosphate [cytosol] + Phosphate [periplasm] | several | - | - | -
Glycerol transport via channel (periplasm) | Glycerol [cytosol] ⇌ Glycerol [periplasm] | several | - | none (spontaneous) | -
Guanine transport via diffusion (periplasm) | Guanine [periplasm] ⇌ Guanine [cytosol] | several | - | - | -
H2O transport via diffusion (periplasm) | H2O [periplasm] ⇌ H2O [cytosol] | several | - | WP_072304894.1 (can also be spontaneous) | -
Hydrogen transport diffusion (periplasm) | H2 [periplasm] ⇌ H2 [cytosol] | several | - | none (spontaneous) | -
Hypoxanthine transport (periplasm) | Hypoxanthine [periplasm] ⇌ Hypoxanthine [cytosol] | several | - | - | -
L-idonate transport via proton symport, reversible (periplasm) | H+ [periplasm] + L-Idonate [periplasm] ⇌ H+ [cytosol] + L-Idonate [cytosol] | several | 3.6.3 | WP_072303525.1 | -
L-isoleucine reversible transport via proton symport (periplasm) | H+ [periplasm] + L-Isoleucine [periplasm] ⇌ H+ [cytosol] + L-Isoleucine [cytosol] | several | - | WP_072303763.1 | -
Na+/myo-inositol symporter (periplasm) | Myo-Inositol [periplasm] + Sodium [periplasm] → Myo-Inositol [cytosol] + Sodium [cytosol] | several | - | WP_072303802.1 | -
KDO(2)-lipid IV A transport via ABC system (periplasm) | ATP [cytosol] + H2O [cytosol] + KDO(2)-lipid IV(A) [cytosol] → ADP [cytosol] + H+ [cytosol] + Phosphate [cytosol] + KDO(2)-lipid IV(A) [periplasm] | several | - | WP_072301864.1 or WP_072303020.1 | -
L-alanyl-D-glutamate transport in via proton symport (periplasm) | L-alanine-D-glutamate [periplasm] + H+ [periplasm] → L-alanine-D-glutamate [cytosol] + H+ [cytosol] | several | - | WP_072304593.1 | -
Lactose transport via proton aniport (periplasm) | Lactose [cytosol] + H+ [periplasm] → H+ [cytosol] + Lactose [periplasm] | several | - | WP_072303769.1 | -
L-leucine reversible transport via proton symport (periplasm) | H+ [periplasm] + L-Leucine [periplasm] ⇌ H+ [cytosol] + L-Leucine [cytosol] | several | - | WP_072303763.1 | -
L-lysine transport out via proton antiport (cytoplasm to periplasm) | L-Lysine [cytosol] + H+ [periplasm] → H+ [cytosol] + L-Lysine [periplasm] | several | - | WP_072302741.1 | -
Methanol reversible transport via diffusion (periplasm) | Methanol [periplasm] ⇌ Methanol [cytosol] | several | - | none (spontaneous) | -
Nickel transport out via antiport (periplasm) | Nickel [cytosol] + H+ [periplasm] + Potassium [periplasm] → H+ [cytosol] + Potassium [cytosol] + Nickel [periplasm] | several | - | - | -
Nitrate transport in via proton symport (periplasm) | H+ [periplasm] + Nitrate [periplasm] → H+ [cytosol] + Nitrate [cytosol] | several | - | - | -
Oxalate:Formate antiporter (periplasm) | Formate [cytosol] + Oxalate [periplasm] ⇌ Oxalate [cytosol] + Formate [periplasm] | several | - | - | -
Phosphatidate transport via ABC system (n-C12:0, periplasm) | ATP [cytosol] + H2O [cytosol] + 1,2-didodecanoyl-sn-glycerol 3-phosphate [cytosol] → ADP [cytosol] + H+ [cytosol] + Phosphate [cytosol] + 1,2-didodecanoyl-sn-glycerol 3-phosphate [periplasm] | several | - | WP_072301864.1 or WP_072303020.1 | -
Phosphatidate transport via ABC system (n-C14:0, periplasm) | ATP [cytosol] + H2O [cytosol] + 1,2-ditetradecanoyl-sn-glycerol 3-phosphate [cytosol] → ADP [cytosol] + H+ [cytosol] + Phosphate [cytosol] + 1,2-ditetradecanoyl-sn-glycerol 3-phosphate [periplasm] | several | - | WP_072301864.1 or WP_072303020.1 | -
Phosphatidate transport via ABC system (n-C14:1, periplasm) | ATP [cytosol] + H2O [cytosol] + 1,2-ditetradec-7-enoyl-sn-glycerol 3-phosphate [cytosol] → ADP [cytosol] + H+ [cytosol] + Phosphate [cytosol] + 1,2-ditetradec-7-enoyl-sn-glycerol 3-phosphate [periplasm] | several | - | WP_072301864.1 or WP_072303020.1 | -
Phosphatidate transport via ABC system (n-C16:0, periplasm) | ATP [cytosol] + H2O [cytosol] + 1,2-dihexadecanoyl-sn-glycerol 3-phosphate [cytosol] → ADP [cytosol] + H+ [cytosol] + Phosphate [cytosol] + 1,2-dihexadecanoyl-sn-glycerol 3-phosphate [periplasm] | several | - | WP_072301864.1 or WP_072303020.1 | -
Phosphatidate transport via ABC system (n-C16:1, periplasm) | ATP [cytosol] + H2O [cytosol] + 1,2-dihexadec-9-enoyl-sn-glycerol 3-phosphate [cytosol] → ADP [cytosol] + H+ [cytosol] + Phosphate [cytosol] + 1,2-dihexadec-9-enoyl-sn-glycerol 3-phosphate [periplasm] | several | - | WP_072301864.1 or WP_072303020.1 | -
Phosphatidate transport via ABC system (n-C18:0, periplasm) | ATP [cytosol] + H2O [cytosol] + 1,2-dioctadecanoyl-sn-glycerol 3-phosphate [cytosol] → ADP [cytosol] + H+ [cytosol] + Phosphate [cytosol] + 1,2-dioctadecanoyl-sn-glycerol 3-phosphate [periplasm] | several | - | WP_072301864.1 or WP_072303020.1 | -
Phosphatidate transport via ABC system (n-C18:1, periplasm) | ATP [cytosol] + H2O [cytosol] + 1,2-dioctadec-11-enoyl-sn-glycerol 3-phosphate [cytosol] → ADP [cytosol] + H+ [cytosol] + Phosphate [cytosol] + 1,2-dioctadec-11-enoyl-sn-glycerol 3-phosphate [periplasm] | several | - | WP_072301864.1 or WP_072303020.1 | -
Phosphatidylethanolamine transport via ABC system (n-C12:0, periplasm) | ATP [cytosol] + H2O [cytosol] + Phosphatidylethanolamine (didodecanoyl, n-C12:0) [cytosol] → ADP [cytosol] + H+ [cytosol] + Phosphate [cytosol] + Phosphatidylethanolamine (didodecanoyl, n-C12:0) [periplasm] | several | - | WP_072301864.1 or WP_072303020.1 | -
Phosphatidylethanolamine transport via ABC system (n-C14:0, periplasm) | ATP [cytosol] + H2O [cytosol] + Phosphatidylethanolamine (ditetradecanoyl, n-C14:0) [cytosol] → ADP [cytosol] + H+ [cytosol] + Phosphate [cytosol] + Phosphatidylethanolamine (ditetradecanoyl, n-C14:0) [periplasm] | several | - | WP_072301864.1 or WP_072303020.1 | -
Phosphatidylethanolamine transport via ABC system (n-C14:1, periplasm) | ATP [cytosol] + H2O [cytosol] + Phosphatidylethanolamine (ditetradec-7-enoyl, n-C14:1) [cytosol] → ADP [cytosol] + H+ [cytosol] + Phosphate [cytosol] + Phosphatidylethanolamine (ditetradec-7-enoyl, n-C14:1) [periplasm] | several | - | WP_072301864.1 or WP_072303020.1 | -
Phosphatidylethanolamine transport via ABC system (n-C16:0, periplasm) | ATP [cytosol] + H2O [cytosol] + Phosphatidylethanolamine (dihexadecanoyl, n-C16:0) [cytosol] → ADP [cytosol] + H+ [cytosol] + Phosphate [cytosol] + Phosphatidylethanolamine (dihexadecanoyl, n-C16:0) [periplasm] | several | - | WP_072301864.1 or WP_072303020.1 | -
Phosphatidylethanolamine transport via ABC system (n-C16:1, periplasm) | ATP [cytosol] + H2O [cytosol] + Phosphatidylethanolamine (dihexadec-9enoyl, n-C16:1) [cytosol] → ADP [cytosol] + H+ [cytosol] + Phosphate [cytosol] + Phosphatidylethanolamine (dihexadec-9enoyl, n-C16:1) [periplasm] | several | - | WP_072301864.1 or WP_072303020.1 | -
Phosphatidylethanolamine transport via ABC system (n-C18:0, periplasm) | ATP [cytosol] + H2O [cytosol] + Phosphatidylethanolamine (dioctadecanoyl, n-C18:0) [cytosol] → ADP [cytosol] + H+ [cytosol] + Phosphate [cytosol] + Phosphatidylethanolamine (dioctadecanoyl, n-C18:0) [periplasm] | several | - | WP_072301864.1 or WP_072303020.1 | -
Phosphatidylethanolamine transport via ABC system (n-C18:1, periplasm) | ATP [cytosol] + H2O [cytosol] + Phosphatidylethanolamine (dioctadec-11-enoyl, n-C18:1) [cytosol] → ADP [cytosol] + H+ [cytosol] + Phosphate [cytosol] + Phosphatidylethanolamine (dioctadec-11-enoyl, n-C18:1) [periplasm] | several | - | WP_072301864.1 or WP_072303020.1 | -
Phosphatidylglycerol transport via ABC system (n-C12:0, periplasm) | ATP [cytosol] + H2O [cytosol] + Phosphatidylglycerol (didodecanoyl, n-C12:0) [cytosol] → ADP [cytosol] + H+ [cytosol] + Phosphate [cytosol] + Phosphatidylglycerol (didodecanoyl, n-C12:0) [periplasm] | several | - | WP_072301864.1 or WP_072303020.1 | -
Phosphatidylglycerol transport via ABC system (n-C14:0, periplasm) | ATP [cytosol] + H2O [cytosol] + Phosphatidylglycerol (ditetradecanoyl, n-C14:0) [cytosol] → ADP [cytosol] + H+ [cytosol] + Phosphate [cytosol] + Phosphatidylglycerol (ditetradecanoyl, n-C14:0) [periplasm] | several | - | WP_072301864.1 or WP_072303020.1 | -
Phosphatidylglycerol transport via ABC system (n-C14:1, periplasm) | ATP [cytosol] + H2O [cytosol] + Phosphatidylglycerol (ditetradec-7-enoyl, n-C14:1) [cytosol] → ADP [cytosol] + H+ [cytosol] + Phosphate [cytosol] + Phosphatidylglycerol (ditetradec-7-enoyl, n-C14:1) [periplasm] | several | - | WP_072301864.1 or WP_072303020.1 | -
Phosphatidylglycerol transport via ABC system (n-C16:0, periplasm) | ATP [cytosol] + H2O [cytosol] + Phosphatidylglycerol (dihexadecanoyl, n-C16:0) [cytosol] → ADP [cytosol] + H+ [cytosol] + Phosphate [cytosol] + Phosphatidylglycerol (dihexadecanoyl, n-C16:0) [periplasm] | several | - | WP_072301864.1 or WP_072303020.1 | -
Phosphatidylglycerol transport via ABC system (n-C16:1, periplasm) | ATP [cytosol] + H2O [cytosol] + Phosphatidylglycerol (dihexadec-9-enoyl, n-C16:1) [cytosol] → ADP [cytosol] + H+ [cytosol] + Phosphate [cytosol] + Phosphatidylglycerol (dihexadec-9-enoyl, n-C16:1) [periplasm] | several | - | WP_072301864.1 or WP_072303020.1 | -
Phosphatidylglycerol transport via ABC system (n-C18:0, periplasm) | ATP [cytosol] + H2O [cytosol] + Phosphatidylglycerol (dioctadecanoyl, n-C18:0) [cytosol] → ADP [cytosol] + H+ [cytosol] + Phosphate [cytosol] + Phosphatidylglycerol (dioctadecanoyl, n-C18:0) [periplasm] | several | - | WP_072301864.1 or WP_072303020.1 | -
Phosphatidylglycerol transport via ABC system (n-C18:1, periplasm) | ATP [cytosol] + H2O [cytosol] + Phosphatidylglycerol (dioctadec-11-enoyl, n-C18:1) [cytosol] → ADP [cytosol] + H+ [cytosol] + Phosphate [cytosol] + Phosphatidylglycerol (dioctadec-11-enoyl, n-C18:1) [periplasm] | several | - | WP_072301864.1 or WP_072303020.1 | -
Protoheme transport via ABC system (periplasm) | ATP [cytosol] + H2O [cytosol] + Protoheme [cytosol] → ADP [cytosol] + H+ [cytosol] + Phosphate [cytosol] + Protoheme [periplasm] | several | 3.6.3.41 | WP_072301794.1 and WP_072303044.1 and WP_072304815.1 | -
Inorganic diphosphatase (one proton translocation) (periplasm) | H2O [cytosol] + Diphosphate [cytosol] → 2 Phosphate [cytosol] + H+ [periplasm] | several | 3.6.1.1 | WP_072303380.1 | -
Na+/Propionate symporter (periplasm) | Sodium [periplasm] + Propionate (n-C3:0) [periplasm] → Sodium [cytosol] + Propionate (n-C3:0) [cytosol] | several | - | WP_072304631.1 | -
Propanol transport in via proton symport (periplasm) | H+ [periplasm] + 1-Propanol [periplasm] → H+ [cytosol] + 1-Propanol [cytosol] | several | - | - | -
L-Prolinylglycine (Pro-Gly) transport via ABC system (periplasm) | ATP [cytosol] + H2O [cytosol] + L-Prolinylglycine [periplasm] → ADP [cytosol] + H+ [cytosol] + Phosphate [cytosol] + L-Prolinylglycine [cytosol] | several | - | - | -
Na+/Proline-L symporter (periplasm) | Sodium [periplasm] + L-Proline [periplasm] → Sodium [cytosol] + L-Proline [cytosol] | several | - | WP_072304631.1 | -
D-ribose transport via ABC system (periplasm) | ATP [cytosol] + H2O [cytosol] + D-Ribose [periplasm] → ADP [cytosol] + H+ [cytosol] + Phosphate [cytosol] + D-Ribose [cytosol] | several | 3.6.3.17 | WP_072302169.1 | -
Salmochelin S4 transport via ABC system periplasm | ATP [cytosol] + H2O [cytosol] + Salmochelin-S4 [cytosol] → ADP [cytosol] + H+ [cytosol] + Phosphate [cytosol] + Salmochelin-S4 [periplasm] | several | - | WP_072302180.1 | -
Spermidine transport out via proton antiport (periplasm) | Spermidine [cytosol] + H+ [periplasm] → H+ [cytosol] + Spermidine [periplasm] | several | - | WP_072303572.1 | -
Taurine transport via ABC system (periplasm) | ATP [cytosol] + H2O [cytosol] + Taurine [periplasm] → ADP [cytosol] + H+ [cytosol] + Phosphate [cytosol] + Taurine [cytosol] | several | 3.6.3.36 | - | -
Toluene transport via diffusion | Toluene [periplasm] ⇌ Toluene [cytosol] | several | - | - | -
L-valine reversible transport via proton symport (periplasm) | H+ [periplasm] + L-Valine [periplasm] ⇌ H+ [cytosol] + L-Valine [cytosol] | several | - | WP_072303763.1 | -
D-xylose transport in via proton symport (periplasm) | H+ [periplasm] + D-Xylose [periplasm] → H+ [cytosol] + D-Xylose [cytosol] | several | - | WP_072302410.1 | -
L-arabinose transport via proton symport (periplasm) | L-Arabinose [periplasm] + H+ [periplasm] ⇌ L-Arabinose [cytosol] + H+ [cytosol] | several | - | - | -
L-arabinose transport via proton antiport (periplasm) | L-Arabinose [cytosol] + H+ [periplasm] → H+ [cytosol] + L-Arabinose [periplasm] | several | - | WP_072303769.1 | -
Arsenate reversible transport via symport (periplasm) | H+ [periplasm] + Arsenate [periplasm] ⇌ Arsenate [cytosol] + H+ [cytosol] | several | - | - | -
Arsenate transporter via sodium antiport (periplasm) | Arsenate [cytosol] + Sodium [periplasm] → Sodium [cytosol] + Arsenate [periplasm] | several | - | WP_072302731.1 | -
D-arabinose transport via proton symport (periplasm) | H+ [periplasm] + D Arabinose [periplasm] → H+ [cytosol] + D Arabinose [cytosol] | several | - | - | -
D-arabinose transport via proton antiport (periplasm) | H+ [periplasm] + D Arabinose [cytosol] → H+ [cytosol] + D Arabinose [periplasm] | several | - | WP_072303769.1 or WP_072304548.1 | -
Melibiose transport in via symport (periplasm) | H+ [periplasm] + Melibiose [periplasm] → H+ [cytosol] + Melibiose [cytosol] | several | - | - | -
Melibiose transport in via antiport (periplasm) | Melibiose [cytosol] + H+ [periplasm] → H+ [cytosol] + Melibiose [periplasm] | several | - | WP_072303769.1 | -

Subsystem: Transport, Inner Membrane